Organism: Solanum tuberosum
Source: MapMan bin assignment (PLAZA 5.0)

Dehydro-dolichyl diphosphate synthase (12):
LOC102582972, LOC102581136, LOC102588038, LOC102590420, LOC102581469, PGSC0003DMG400030444, PGSC0003DMG400024135, PGSC0003DMG400032086, LOC102581796, LOC102597403, PGSC0003DMG400006712, PGSC0003DMG400019776

Cis-prenyltransferase (1):
LOC102596985

Kinase (1):
- LOC102589990 (dolichol kinase EVAN)

MapMan bin: Protein modification > glycosylation > N-linked glycosylation > dolichol-phosphate biosynthesis
Identifier: 18.1.1.1
Parent bin: Protein modification > glycosylation > N-linked glycosylation
Child terms with annotated genes: Protein modification > glycosylation > N-linked glycosylation > dolichol-phosphate biosynthesis > dehydro-dolichyl diphosphate synthase (DPS) (12); Protein modification > glycosylation > N-linked glycosylation > dolichol-phosphate biosynthesis > cis-prenyltransferase (LEW1) (1); Protein modification > glycosylation > N-linked glycosylation > dolichol-phosphate biosynthesis > dolichol kinase (DOK) (1)
